Organism: Achromobacter kerstersii. Proteins placed by automatic annotation (unreviewed entries).

Sub-pathway: glutaryl-CoA from L-lysine
Step 6 of 6: dihydrolipoyllysine-residue succinyltransferase (EC 2.3.1.61). Genes: sucB (LMG3441_01986, A0A6S6ZS33)
  N(6)-[(R)-dihydrolipoyl]-L-lysyl-[protein] + succinyl-CoA = N(6)-[(R)-S(8)-succinyldihydrolipoyl]-L-lysyl-[protein] + CoA [RHEA:15213]

Pathway: L-lysine degradation via saccharopine pathway (amino-acid degradation) in Achromobacter kerstersii.
